# Aco025401 targets

Organism: Ananas comosus
Source: PlantRegMap
Method: promoter scan with the factor's binding motif, no further support

Genes with the motif in their promoter (276):
Aco000064, Aco000105, Aco000377, Aco000481, Aco000876, Aco000990, Aco001049, Aco001086, Aco001128, Aco001346, Aco001354, Aco001368, Aco001435, Aco001470, Aco001471, Aco001472, Aco001707, Aco001722, Aco001875, Aco001887, Aco001923, Aco002069, Aco002209, Aco002215, Aco002289,
Aco002361, Aco002362, Aco002388, Aco002402, Aco002441, Aco002627, Aco002816, Aco002896, Aco003010, Aco003036, Aco003055, Aco003367, Aco003516, Aco003604, Aco003640, Aco003849, Aco004000, Aco004288, Aco004296, Aco004344, Aco004413, Aco004495, Aco004556, Aco004788, Aco004993,
Aco005217, Aco005283, Aco005386, Aco005512, Aco005578, Aco005683, Aco005728, Aco005741, Aco005998, Aco005999, Aco006088, Aco006108, Aco006319, Aco006369, Aco006442, Aco006610, Aco006651, Aco006697, Aco006776, Aco006872, Aco006949, Aco007046, Aco007184, Aco007207, Aco007217,
Aco007261, Aco007540, Aco007597, Aco007639, Aco007659, Aco007734, Aco007763, Aco007780, Aco007798, Aco007805, Aco007814, Aco007878, Aco007942, Aco007943, Aco008687, Aco008688, Aco008727, Aco008734, Aco008772, Aco008830, Aco008986, Aco009059, Aco009401, Aco009408, Aco009499,
Aco009564, Aco010019, Aco010022, Aco010039, Aco010091, Aco010197, Aco010497, Aco010506, Aco010551, Aco010573, Aco011156, Aco011286, Aco011382, Aco011552, Aco011572, Aco011645, Aco011649, Aco011704, Aco011787, Aco011918, Aco012124, Aco012178, Aco012280, Aco012347, Aco012377,
Aco012464, Aco012524, Aco012628, Aco012658, Aco012820, Aco012890, Aco012907, Aco013034, Aco013107, Aco013180, Aco013394, Aco013419, Aco013442, Aco013518, Aco013588, Aco013644, Aco013806, Aco014313, Aco014332, Aco014617, Aco014663, Aco014788, Aco014823, Aco014846, Aco014974,
Aco015247, Aco015530, Aco016004, Aco016073, Aco016633, Aco016685, Aco016716, Aco016720, Aco016906, Aco016944, Aco017067, Aco017211, Aco017402, Aco017457, Aco017498, Aco017557, Aco017565, Aco017566, Aco017668, Aco017937, Aco017973, Aco018287, Aco018299, Aco018325, Aco018494,
Aco018633, Aco018644, Aco018698, Aco018717, Aco018790, Aco018799, Aco018888, Aco018897, Aco019153, Aco019386, Aco019397, Aco019479, Aco019500, Aco019599, Aco019720, Aco019786, Aco019987, Aco020080, Aco020253, Aco020414, Aco020733, Aco020790, Aco020820, Aco020958, Aco021010,
Aco021021, Aco021043, Aco021097, Aco021760, Aco021847, Aco022023, Aco022096, Aco022176, Aco022402, Aco022491, Aco022509, Aco022649, Aco022668, Aco023061, Aco023073, Aco023235, Aco023319, Aco023392, Aco023403, Aco023437, Aco023457, Aco023892, Aco023953, Aco024204, Aco024242,
Aco024567, Aco024620, Aco025059, Aco025159, Aco025756, Aco025882, Aco026012, Aco026104, Aco026225, Aco026239, Aco026509, Aco026569, Aco026994, Aco027085, Aco027221, Aco027356, Aco027444, Aco027695, Aco027696, Aco027949, Aco028090, Aco028105, Aco028434, Aco028587, Aco028590,
Aco029129, Aco029192, Aco029232, Aco029429, Aco029542, Aco029551, Aco029580, Aco029701, Aco030343, Aco030403, Aco030455, Aco030572, Aco030583, Aco030609, Aco030628, Aco030687, Aco030690, Aco030705, Aco030928, Aco031043, Aco031045, Aco031073, Aco031170, Aco031352, Aco031617,
Aco031745
